γ-glutamyl cycle

Organism: Miscanthus sinensis
Source: MsinensisCyc enzyme list, placed on PMN pathways by enzyme name (computationally predicted pathway/genome database)

Identifier: PWY-4041
Synonyms: glutathione metabolism
Pathway class: Reductant Biosynthesis
Sub-pathways: glutathione biosynthesis
Evidence in the reference record: computational

Summary (from the reference record of this pathway):
General background: The γ-glutamyl cycle has long been regarded as a glutathione-dependent amino acid transport system across membranes into cells such as L-cysteine, L-methionine, and L-glutamine [PMID 5274454]. Others have considered the cycle as a producer of extracellular signals, i.e. gamma-glutamyl amino acids, that are converted, for example to 5-oxoproline, which activates uptake and/or metabolism of amino acids [PMID 2575355]. In either case it has been demonstrated that the γ-glutamyl cycle links the intracellular glutathione biosynthesis and the consumption of glutathione, which represents the major thiol and reductant in eukaryotic organisms. About the pathway: The first step in the cycle comprises the formation of γ-glutamyl amino acids by cleaving the γ-peptide bond between glutamate and cysteine. The enzyme(s), i.e. γ-glutamyltransferase (GGT - syn. γ-glutamyl transpeptidase, EC 2.3.2.2) has been identified and partially characterized in Arabidopsis thaliana. It has been shown that the two identified genes encoding GGT are differentially expressed indicating variant functions in special tissues [PMID 17316175]. The following steps catalyzed by γ-glutamylcyclotransferase and 5-oxoprolinase producing 5-oxoproline and L-glutamate, respectively. Those enzymes have not yet been characterized in Arabidopsis, but have been shown to be present in plants [PMID 9601076] [PMID 7445678] [PMID 16660609] [PMID 11302195]. The final steps to close the cycle are carried out by glutamate-cysteine ligase and glutathione-synthase. The formation of the amide linkage between cycsteine and glutamate is catalyzed by the glutamate-cysteine ligase; the reaction has been regarded as rate-limiting step in the formation of glutathione and was characterized in Arabidopsis thaliana [PMID 1112810] [PMID 7937837]. Glutathione synthetase is a physiological dimer and catalyzes the ATP-dependent conversion of L-γ-glutamylcysteine to glutathione. The enzyme has been found and characterized in Arabidopsis confirming its molecular function by recombinant expressed protein and functional complementation of glutathione synthase deficient heterologous organisms [PMID 8612643] [PMID 8914526] [PMID 15302873].

Steps:
1. L-cysteinylglycine + H2O => L-cysteine + glycine (EC 3.4.13.18; RXN-6622)
   no enzyme is linked to this step in the database
   follows step 5
2. 5-oxo-L-proline + 2 H2O + ATP => H+ + L-glutamate + phosphate + ADP (EC 3.5.2.9; 5-OXOPROLINASE-ATP-HYDROLYSING-RXN)
   enzyme: 5-oxoprolinase, encoded by Misin16G030600, Misin01G304300, Misin01G304900
   follows step 6
[glutathione biosynthesis]
3. L-glutamate + L-cysteine + ATP => γ-L-glutamyl-L-cysteine + ADP + phosphate + H+ (EC 6.3.2.2; GLUTCYSLIG-RXN)
   no enzyme is linked to this step in the database
4. glycine + γ-L-glutamyl-L-cysteine + ATP => glutathione + ADP + phosphate + H+ (EC 6.3.2.3; GLUTATHIONE-SYN-RXN)
   enzyme: glutathione synthetase, encoded by Misin15G101700, Misin15G123100, Misin14G081800, Misin14G103700, Misin09G194600
5. glutathione + a proteinogenic amino acid => an α-(γ-L-glutamyl)-L-amino acid + L-cysteinylglycine (EC 2.3.2.2; RXN-6601)
   enzyme: gamma-glutamyltranspeptidase, encoded by Misin06G076600, Misin12G103800, Misin05G072400, Misin01G251700, Misin03G031300, Misin04G009800
6. an α-(γ-L-glutamyl)-L-amino acid => an L-amino acid + 5-oxo-L-proline (EC 4.3.2.9; GAMMA-GLUTAMYLCYCLOTRANSFERASE-RXN)
   no enzyme is linked to this step in the database

Genes (14): Misin16G030600, Misin01G304300, Misin01G304900, Misin15G101700, Misin15G123100, Misin14G081800, Misin14G103700, Misin09G194600, Misin06G076600, Misin12G103800, Misin05G072400, Misin01G251700, Misin03G031300, Misin04G009800
